Glycine, serine and threonine metabolism - Bifidobacterium animalis subsp. lactis Bl-04
KEGG pathway blc00260
Organism: Bifidobacterium animalis subsp. lactis Bl-04 (Prokaryotes > Bacteria > Actinomycetota > Bifidobacterium)
Genes are placed on KEGG's reference pathway by orthology. The organism may not use every step.
Class: Metabolism > Amino acid metabolism

## Threonine biosynthesis, aspartate => homoserine => threonine (module M00018, complete in this genome)
1. L-Aspartate => 4-Phospho-L-aspartate. ATP + L-Aspartate <=> ADP + 4-Phospho-L-aspartate (R00480, EC 2.7.2.4). Catalysed by aspartate kinase: Balac_0213.
2. 4-Phospho-L-aspartate => L-Aspartate 4-semialdehyde. L-Aspartate 4-semialdehyde + Orthophosphate + NADP+ <=> 4-Phospho-L-aspartate + NADPH + H+ (R02291, EC 1.2.1.11). Catalysed by aspartate-semialdehyde dehydrogenase: Balac_0215.
3. L-Aspartate 4-semialdehyde <=> L-Homoserine. L-Homoserine + NAD+ <=> L-Aspartate 4-semialdehyde + NADH + H+ (R01773, EC 1.1.1.3). Catalysed by homoserine dehydrogenase: Balac_1415. Alternatively: L-Homoserine + NADP+ <=> L-Aspartate 4-semialdehyde + NADPH + H+ (R01775, EC 1.1.1.3). Catalysed by homoserine dehydrogenase: Balac_1415.
4. L-Homoserine => O-Phospho-L-homoserine. ATP + L-Homoserine <=> ADP + O-Phospho-L-homoserine (R01771, EC 2.7.1.39). Catalysed by homoserine kinase: Balac_1414.
5. O-Phospho-L-homoserine => L-Threonine. O-Phospho-L-homoserine + H2O <=> L-Threonine + Orthophosphate (R01466, EC 4.2.3.1). Catalysed by threonine synthase: Balac_0738.

## Serine biosynthesis, glycerate-3P => serine (module M00020, complete in this genome)
1. 3-Phospho-D-glycerate <=> 3-Phosphonooxypyruvate. 3-Phospho-D-glycerate + NAD+ <=> 3-Phosphonooxypyruvate + NADH + H+ (R01513, EC 1.1.1.95). Catalysed by D-3-phosphoglycerate dehydrogenase / 2-oxoglutarate reductase: Balac_1209.
2. 3-Phosphonooxypyruvate <=> O-Phospho-L-serine. O-Phospho-L-serine + 2-Oxoglutarate <=> 3-Phosphonooxypyruvate + L-Glutamate (R04173, EC 2.6.1.52). Catalysed by phosphoserine aminotransferase: Balac_0451.
3. O-Phospho-L-serine => L-Serine. O-Phospho-L-serine + H2O <=> L-Serine + Orthophosphate (R00582, EC 3.1.3.3). Catalysed by phosphoserine phosphatase: Balac_0635.

## Further reactions
* L-Serine => Pyruvate. L-Serine <=> Pyruvate + Ammonia (R00220, EC 4.3.1.17, 4.3.1.19). Catalysed by L-serine dehydratase: Balac_1011; threonine dehydratase: Balac_1592.
* L-Serine + L-Homocysteine => L-Cystathionine. L-Serine + L-Homocysteine <=> L-Cystathionine + H2O (R01290, EC 4.2.1.22). Catalysed by cystathionine beta-synthase: Balac_0564.
* Dihydrolipoylprotein => Lipoylprotein. Dihydrolipoylprotein + NAD+ <=> Lipoylprotein + NADH + H+ (R03815, EC 1.8.1.4). Catalysed by dihydrolipoyl dehydrogenase: Balac_0700.
* L-Threonine <=> Glycine. L-Threonine <=> Glycine + Acetaldehyde (R00751, EC 4.1.2.48). Catalysed by threonine aldolase: Balac_0614.
* Glycine <=> L-Allothreonine. L-Allothreonine <=> Glycine + Acetaldehyde (R06171, EC 4.1.2.48). Catalysed by threonine aldolase: Balac_0614.
* L-Threonine => 2-Oxobutanoate. L-Threonine <=> 2-Oxobutanoate + Ammonia (R00996, EC 4.3.1.19). Catalysed by threonine dehydratase: Balac_1592.
* L-Serine => L-Cysteine. L-Serine + Hydrogen sulfide <=> L-Cysteine + H2O (R00891, EC 4.2.1.22). Catalysed by cystathionine beta-synthase: Balac_0564.
* L-Serine => L-Tryptophan. L-Serine + Indoleglycerol phosphate <=> L-Tryptophan + D-Glyceraldehyde 3-phosphate + H2O (R02722, EC 4.2.1.20). Catalysed by tryptophan synthase alpha chain: trpA (Balac_0789); tryptophan synthase beta chain: Balac_0788.
* 2-Phospho-D-glycerate <=> 3-Phospho-D-glycerate (R01518, EC 5.4.2.11). Catalysed by 2,3-bisphosphoglycerate-dependent phosphoglycerate mutase: Balac_0446, Balac_0751.

## Other genes on the map
* Balac_1365: glycine cleavage system H protein [K02437]

## Modules complete in this genome
* Serine biosynthesis, glycerate-3P => serine (M00020)
* Threonine biosynthesis, aspartate => homoserine => threonine (M00018)
